# Chromatin organisation > post-translational histone modification > histone methylation > JmjC-domain histone demethylase activities > histone demethylase (PKDM8)

Organism: Chenopodium quinoa
Source: MapMan bin assignment (MapMan store resource 546)

Genes assigned to this bin (2):
- aur62007348-ra
- aur62018646-ra

Identifier: 12.3.1.4.6
Parent bin: Chromatin organisation > post-translational histone modification > histone methylation > JmjC-domain histone demethylase activities
